Pathway: Carbon fixation in photosynthetic organisms - Ligilactobacillus animalis
KEGG pathway lani00710
Organism: Ligilactobacillus animalis (Prokaryotes > Bacteria > Bacilli > Ligilactobacillus)
Genes are placed on KEGG's reference pathway by orthology. The organism may not use every step.
Only part of this genome's gene assignments is listed here.
Class: Metabolism > Energy metabolism

[Reductive pentose phosphate cycle (Calvin cycle) (module M00165, partly present)]
(1) CO2 + D-Ribulose 1,5-bisphosphate => 3-Phospho-D-glycerate. Reaction R00024.
(2) 3-Phospho-D-glycerate => 3-Phospho-D-glyceroyl phosphate. ATP + 3-Phospho-D-glycerate <=> ADP + 3-Phospho-D-glyceroyl phosphate (R01512, EC 2.7.2.3). Catalysed by phosphoglycerate kinase: FAX13_06790.
(3) 3-Phospho-D-glyceroyl phosphate => D-Glyceraldehyde 3-phosphate. D-Glyceraldehyde 3-phosphate + Orthophosphate + NAD+ <=> 3-Phospho-D-glyceroyl phosphate + NADH + H+ (R01061, EC 1.2.1.12). Catalysed by glyceraldehyde 3-phosphate dehydrogenase (phosphorylating): gap (FAX13_06795).
(4) D-Glyceraldehyde 3-phosphate <=> Glycerone phosphate (R01015, EC 5.3.1.1). Catalysed by triosephosphate isomerase (TIM): FAX13_06785.
(5) D-Glyceraldehyde 3-phosphate + Glycerone phosphate => D-Fructose 1,6-bisphosphate. Reaction R01068.
(6) D-Fructose 1,6-bisphosphate => D-Fructose 6-phosphate. Reaction R00762.
(7) D-Fructose 6-phosphate + D-Glyceraldehyde 3-phosphate <=> D-Erythrose 4-phosphate + D-Xylulose 5-phosphate (R01067, EC 2.2.1.1). Catalysed by transketolase: tkt (FAX13_09395).
(8) D-Erythrose 4-phosphate + Glycerone phosphate => Sedoheptulose 1,7-bisphosphate. Reaction R01829.
(9) From the product of step 7: D-Erythrose 4-phosphate + D-Fructose 6-phosphate => Sedoheptulose 7-phosphate + D-Glyceraldehyde 3-phosphate. Sedoheptulose 7-phosphate + D-Glyceraldehyde 3-phosphate <=> D-Erythrose 4-phosphate + D-Fructose 6-phosphate (R08575, EC 2.2.1.2). Catalysed by transaldolase: fsa (FAX13_09400).
(10) From the product of step 8: Sedoheptulose 1,7-bisphosphate => Sedoheptulose 7-phosphate. Reaction R01845.
(11) Sedoheptulose 7-phosphate + D-Glyceraldehyde 3-phosphate <=> D-Ribose 5-phosphate + D-Xylulose 5-phosphate (R01641, EC 2.2.1.1). Catalysed by transketolase: tkt.
(12) D-Ribose 5-phosphate <=> D-Ribulose 5-phosphate (R01056, EC 5.3.1.6). Catalysed by ribose 5-phosphate isomerase A: rpiA (FAX13_01990).
(13) From the product of step 11: D-Xylulose 5-phosphate => D-Ribulose 5-phosphate. D-Ribulose 5-phosphate <=> D-Xylulose 5-phosphate (R01529, EC 5.1.3.1). Catalysed by ribulose-phosphate 3-epimerase: FAX13_04505.
(14) D-Ribulose 5-phosphate => D-Ribulose 1,5-bisphosphate. Reaction R01523.
